CoA synthesis in Clostridium lavalense NLAE zl G277
Subsystem of AGORA2 Clostridium lavalense NLAE zl G277, a genome-scale metabolic model of Clostridium lavalense NLAE zl G277, version 2.01. It holds 8 reactions and 9 genes.

1. acyl-carrier protein synthase (ACPS1), EC 2.7.8.7
   apoprotein + CoA -> acyl carrier protein + H+ + adenosine 3,5-bismonophosphate(4-)  (cytosol)
   Genes: BMY83_RS08010 or BMY83_RS03255

2. 2 dehydropantoate 2 reductase (DPRr), EC 1.1.1.169
   2-Dehydropantoate + H+ + NADPH <-> NADP+ + (R)-Pantoate  (cytosol)
   Genes: BMY83_RS20525 or (BMY83_RS05785 or BMY83_RS05735)

3. Pantothenate Kinase (PNTK), EC 2.7.1.33
   ATP + (R)-Pantothenate -> D-4-Phosphopantothenate + ADP + H+  (cytosol)
   Genes: BMY83_RS04135

4. Phosphopantothenate-Cysteine Ligase (PPNCL3), EC 6.3.2.-, 6.3.2.5
   D-4-Phosphopantothenate + ATP + L-cysteine -> N-((R)-4-Phosphopantothenoyl)-L-cysteine + AMP + H+ + Diphosphate  (cytosol)
   Genes: BMY83_RS04140

5. Phosphopantothenoylcysteine Decarboxylase (PPCDC), EC 4.1.1.36
   N-((R)-4-Phosphopantothenoyl)-L-cysteine + H+ -> CO2 + Pantetheine 4-phosphate  (cytosol)
   Genes: BMY83_RS04140 and BMY83_RS04140

6. Phosphopantetheine Adenylyltransferase (Ec 2.7.7.3) (PTPAT)
   ATP + H+ + Pantetheine 4-phosphate -> Dephospho-CoA + Diphosphate  (cytosol)
   Genes: BMY83_RS02730

7. Dephospho Coenzyme A Kinase (DPCOAK), EC 2.7.1.24
   ATP + Dephospho-CoA -> ADP + CoA + H+  (cytosol)
   Genes: BMY83_RS02180

8. (R)-4-Phosphopantothenate:L-Cysteine Ligase Ec:6.3.2.5 (r0671)
   D-4-Phosphopantothenate + CTP + L-cysteine -> N-((R)-4-Phosphopantothenoyl)-L-cysteine + CMP + H+ + Diphosphate  (cytosol)
   Genes: BMY83_RS04140

Genes: BMY83_RS08010, BMY83_RS03255, BMY83_RS02180, BMY83_RS20525, BMY83_RS05785, BMY83_RS05735, BMY83_RS04135, BMY83_RS04140, BMY83_RS02730